Cobalamine/B12 biosynthesis in Breoghania L-A4

Genome GCF_003432385.1 (Alphaproteobacteria); 19 of 24 orthologous groups present.

- CysG, Uroporphyrinogen-III C-methyltransferase (COG0007; EC 2.1.1.107): D1F64_RS03580 (WP_117411302.1, 497 aa), D1F64_RS21790 (WP_117414136.1, 491 aa)
- CobJ, Precorrin-3B methylase (COG1010; EC 2.1.1.131): D1F64_RS02450 (WP_205470622.1, 613 aa)
- CobM, Precorrin-4 methylase (COG2875; EC 2.1.1.133;EC 2.1.1.271): D1F64_RS02455 (WP_117411126.1, 256 aa)
- CobK, Precorrin-6x reductase (COG2099; EC 1.3.1.54): D1F64_RS02525 (WP_205470750.1, 168 aa), D1F64_RS24995 (WP_205470624.1, 71 aa)
- CobL, Precorrin-6B methylase 1 (COG2241; EC 2.1.1.132): D1F64_RS02440 (WP_117411124.1, 401 aa)
- CobL, Precorrin-6B methylase 2 (COG2242; EC 2.1.1.132): D1F64_RS02440 (WP_117411124.1, 401 aa)
- CobH, Precorrin-8X methylmutase CbiC/CobH (COG2082; EC 5.4.99.61): D1F64_RS24205 (WP_248304590.1, 459 aa)
- CobB, Cobyrinic acid a,c-diamide synthase (COG1797; EC 6.3.5.9;EC6.3.5.11): D1F64_RS02540 (WP_117411138.1, 449 aa)
- CobN, Cobalamin biosynthesis protein CobN, Mg-chelatase (COG1429; EC 6.6.1.2): D1F64_RS13795 (WP_248304462.1, 729 aa), D1F64_RS24665 (WP_117412902.1, 614 aa)
- CobT2, Cobalamin biosynthesis cobaltochelatase CobT subunit (COG4547; EC 6.6.1.2): D1F64_RS22715 (WP_117414270.1, 633 aa)
- BtuR, ATP:corrinoid adenosyltransferase (COG2109; EC 2.5.1.17): D1F64_RS13790 (WP_117412900.1, 208 aa)
- PduO, Cob(II)alamin adenosyltransferase (COG2096; EC 2.5.1.17): D1F64_RS00035 (WP_117410736.1, 190 aa)
- CobQ, Cobyric acid synthase (COG1492; EC 6.3.5.10): D1F64_RS13780 (WP_117414603.1, 479 aa)
- CobU, Adenosyl cobinamide kinase/adenosyl cobinamide phosphate guanylyltransferase (COG2087; EC 2.7.7.62;EC 2.7.1.156): D1F64_RS13810 (WP_117412904.1, 186 aa)
- CobS, Cobalamin synthase CobS (adenosylcobinamide-GDP ribazoletransferase) (COG0368; EC 2.7.8.26): D1F64_RS08580 (WP_117412101.1, 271 aa)
- SirB, Sirohydrochlorin ferrochelatase (COG2138; EC 4.99.1.3): D1F64_RS02430 (WP_117411122.1, 359 aa)
- CbiG, Cobalt-precorrin 5A hydrolase (COG2073; EC 3.7.1.12): D1F64_RS02450 (WP_205470622.1, 613 aa)
- CbiD, Cobalt-precorrin-5B methyltransferase (COG1903; EC 2.1.1.195): D1F64_RS02530 (WP_117414370.1, 371 aa)
- CobT, NaMN:DMB phosphoribosyltransferase (COG2038; EC 2.4.2.21): D1F64_RS08585 (WP_117412102.1, 346 aa)
Not found in this genome: CobF (COG2243), CbiB (COG1270), CobY (COG2266), CbiK (COG4822), CbiZ (COG1865)
